O-Antigen repeat unit biosynthesis - Arcanobacterium buesumense
KEGG pathway arca00542
Organism: Arcanobacterium buesumense (Prokaryotes > Bacteria > Actinomycetota > Arcanobacterium)
Projected from a reference pathway through KEGG orthologs, so not all of it need apply to this organism.
Class: Metabolism > Glycan biosynthesis and metabolism

Genes
* HC352_01750: undecaprenyl/decaprenyl-phosphate alpha-N-acetylglucosaminyl 1-phosphate transferase [K02851; EC 2.7.8.33, 2.7.8.35]
